Hydrogen sulfide biosynthesis in Capsicum baccatum

Class: Sulfur metabolism. Proteins placed by automatic annotation (unreviewed entries).

Sub-pathway: sulfite from sulfate
Step 2 of 3: adenylyl-sulfate kinase (EC 2.7.1.25). Genes: CQW23_24737 (A0A2G2VVN3), CQW23_03308 (A0A2G2XBE1), CQW23_05366 (A0A2G2XHB8)
  adenosine 5'-phosphosulfate + ATP = 3'-phosphoadenylyl sulfate + ADP + H(+) [RHEA:24152]
